# Set
Organism: Rattus norvegicus (translated from human by orthology)
Evidence: text mining, prediction, high-throughput screens or automatic expansion of pathway diagrams; not curated as such by hand
Identifier: Q63945
Protein name: Protein SET

Text-mined or predicted regulation:
- Kmt2a induces transcription of Set [ExTRI; PMID 15670842]
- Spi1 induces transcription of Set [ExTRI; PMID 9468224]
- Transcription factors without a cited paper, each regulates transcription of Set: A0A0G2K331, A0A8I5ZJF5, A6HRJ3, Arid2, Atf2, Mnt, Nfyb, Sox9, Sp4, Usf2 [ReMap, DoRothEA confidence D]; E2f4, Ets1, Fos, Mitf, Tfap2c, Zfp263 [PAZAR, DoRothEA confidence D]; Egr1 [ENCODE-proximal, PAZAR, DoRothEA confidence D]; Myc [ENCODE-proximal]